Sevir.7G186000 targets (part 2 of 3)
Setaria viridis, PlantRegMap

Method: promoter scan with the factor's binding motif, no further support

Genes with the motif in their promoter, continued:
Sevir.7G069700, Sevir.2G421000, Sevir.5G084500, Sevir.2G241100, Sevir.6G152800, Sevir.5G468000, Sevir.2G327700, Sevir.1G169100, Sevir.4G091600, Sevir.1G211700, Sevir.5G260200, Sevir.8G037100, Sevir.2G016500, Sevir.4G061300, Sevir.2G181000, Sevir.9G327200, Sevir.7G340300, Sevir.4G090300, Sevir.3G398000, Sevir.9G184900, Sevir.9G203400, Sevir.8G065500, Sevir.1G362400, Sevir.5G199700, Sevir.4G295600,
Sevir.8G112700, Sevir.9G578800, Sevir.1G005600, Sevir.1G291200, Sevir.1G041800, Sevir.9G016900, Sevir.5G451200, Sevir.3G130100, Sevir.3G305900, Sevir.7G097100, Sevir.8G259900, Sevir.8G179400, Sevir.9G455300, Sevir.4G251200, Sevir.5G205200, Sevir.4G003300, Sevir.2G328100, Sevir.3G399600, Sevir.5G203200, Sevir.3G131700, Sevir.7G119600, Sevir.2G357800, Sevir.2G057000, Sevir.9G319800, Sevir.9G359400,
Sevir.2G187800, Sevir.6G024600, Sevir.7G222700, Sevir.1G357100, Sevir.2G287900, Sevir.4G289400, Sevir.7G029300, Sevir.1G076100, Sevir.5G187600, Sevir.4G175900, Sevir.1G383100, Sevir.5G193900, Sevir.4G075400, Sevir.1G005200, Sevir.1G134000, Sevir.4G078200, Sevir.8G070600, Sevir.2G137200, Sevir.9G384600, Sevir.3G126200, Sevir.1G142800, Sevir.5G293900, Sevir.3G002100, Sevir.6G128800, Sevir.2G452100,
Sevir.7G180400, Sevir.8G109800, Sevir.9G372500, Sevir.6G201900, Sevir.1G300100, Sevir.5G197500, Sevir.1G113200, Sevir.9G139500, Sevir.6G203400, Sevir.9G289800, Sevir.6G149400, Sevir.9G468800, Sevir.2G137600, Sevir.3G081900, Sevir.7G060800, Sevir.1G252000, Sevir.5G404500, Sevir.7G026000, Sevir.3G322200, Sevir.6G032600, Sevir.5G119700, Sevir.1G312400, Sevir.1G239500, Sevir.2G336200, Sevir.6G061100,
Sevir.2G457300, Sevir.3G027500, Sevir.4G193500, Sevir.7G306300, Sevir.9G099500, Sevir.7G103200, Sevir.9G541100, Sevir.7G056600, Sevir.1G012100, Sevir.5G011400, Sevir.3G206200, Sevir.4G260500, Sevir.9G240900, Sevir.3G131800, Sevir.7G135100, Sevir.8G179800, Sevir.1G209300, Sevir.9G260600, Sevir.6G061500, Sevir.1G319700, Sevir.1G112800, Sevir.6G028000, Sevir.7G114900, Sevir.4G215800, Sevir.2G055900,
Sevir.J005900, Sevir.7G153700, Sevir.1G076200, Sevir.6G233400, Sevir.9G108100, Sevir.5G153600, Sevir.6G091200, Sevir.1G230100, Sevir.3G090300, Sevir.8G066600, Sevir.2G077200, Sevir.3G188000, Sevir.5G130800, Sevir.3G121800, Sevir.6G150100, Sevir.6G139100, Sevir.9G306300, Sevir.9G052500, Sevir.1G188700, Sevir.5G416500, Sevir.9G468200, Sevir.1G195900, Sevir.2G440600, Sevir.1G319800, Sevir.2G256900,
Sevir.5G435800, Sevir.7G086700, Sevir.5G202000, Sevir.5G105000, Sevir.9G434400, Sevir.6G205800, Sevir.2G250500, Sevir.9G348600, Sevir.4G258500, Sevir.9G298000, Sevir.2G424500, Sevir.4G095800, Sevir.9G320300, Sevir.6G041800, Sevir.8G154900, Sevir.7G076000, Sevir.2G451300, Sevir.6G258800, Sevir.9G117700, Sevir.3G175900, Sevir.5G298600, Sevir.8G110000, Sevir.9G537700, Sevir.7G079700, Sevir.7G169700,
Sevir.5G009000, Sevir.4G267000, Sevir.4G229700, Sevir.1G340100, Sevir.9G155600, Sevir.5G300400, Sevir.4G253800, Sevir.2G088500, Sevir.2G167300, Sevir.2G136000, Sevir.3G191700, Sevir.4G069100, Sevir.3G143500, Sevir.5G472500, Sevir.6G014500, Sevir.7G066500, Sevir.9G005500, Sevir.9G249100, Sevir.1G210800, Sevir.7G003600, Sevir.3G093800, Sevir.7G314400, Sevir.8G026300, Sevir.9G380200, Sevir.3G285600,
Sevir.9G136400, Sevir.9G031200, Sevir.9G294600, Sevir.3G001300, Sevir.6G006600, Sevir.3G094000, Sevir.9G069800, Sevir.1G277300, Sevir.7G096200, Sevir.7G172500, Sevir.1G003000, Sevir.1G121500, Sevir.1G233200, Sevir.8G113600, Sevir.9G239200, Sevir.7G159600, Sevir.6G032000, Sevir.2G343700, Sevir.1G162000, Sevir.5G205300, Sevir.7G067500, Sevir.6G226700, Sevir.9G144000, Sevir.1G349000, Sevir.1G113300,
Sevir.2G256500, Sevir.9G096700, Sevir.2G119100, Sevir.9G397900, Sevir.3G342300, Sevir.8G136300, Sevir.4G105100, Sevir.4G134100, Sevir.2G207600, Sevir.2G201700, Sevir.6G208200, Sevir.6G117400, Sevir.8G240200, Sevir.5G278300, Sevir.8G136200, Sevir.6G204900, Sevir.8G158600, Sevir.2G042400, Sevir.4G300100, Sevir.9G195800, Sevir.4G265800, Sevir.1G346600, Sevir.9G034100, Sevir.9G546900, Sevir.9G506900,
Sevir.6G100300, Sevir.9G516000, Sevir.6G159100, Sevir.8G122600, Sevir.9G065600, Sevir.7G052900, Sevir.2G068500, Sevir.7G196700, Sevir.1G085300, Sevir.1G234500, Sevir.3G312600, Sevir.9G093600, Sevir.1G004800, Sevir.7G219100, Sevir.2G355600, Sevir.7G286200, Sevir.4G180800, Sevir.5G433400, Sevir.4G283200, Sevir.2G013000, Sevir.2G282400, Sevir.4G118800, Sevir.9G536600, Sevir.4G144300, Sevir.4G008700,
Sevir.4G078000, Sevir.2G408100, Sevir.1G187100, Sevir.8G224300, Sevir.2G026200, Sevir.5G312700, Sevir.3G245800, Sevir.5G045700, Sevir.6G113900, Sevir.3G401000, Sevir.9G341200, Sevir.2G025100, Sevir.2G304000, Sevir.9G282100, Sevir.5G141600, Sevir.2G232000, Sevir.3G319200, Sevir.3G272300, Sevir.8G209400, Sevir.3G046700, Sevir.7G318800, Sevir.9G090600, Sevir.4G218200, Sevir.6G133900, Sevir.2G323500,
Sevir.2G409300, Sevir.5G366800, Sevir.4G117600, Sevir.1G080200, Sevir.2G077300, Sevir.4G164400, Sevir.6G133100, Sevir.4G105700, Sevir.5G006000, Sevir.5G009800, Sevir.3G287700, Sevir.9G099800, Sevir.7G178900, Sevir.9G553000, Sevir.9G256100, Sevir.7G221300, Sevir.5G409200, Sevir.8G206800, Sevir.1G158900, Sevir.3G088600, Sevir.5G444300, Sevir.5G445100, Sevir.9G263800, Sevir.3G196000, Sevir.3G066500,
Sevir.5G250800, Sevir.2G367500, Sevir.7G215500, Sevir.7G059200, Sevir.9G539300, Sevir.2G407100, Sevir.4G209500, Sevir.5G343100, Sevir.1G072900, Sevir.3G068800, Sevir.6G228500, Sevir.5G002600, Sevir.9G416400, Sevir.9G273300, Sevir.5G047300, Sevir.4G221300, Sevir.5G178500, Sevir.9G158600, Sevir.6G152200, Sevir.2G265000, Sevir.2G244300, Sevir.5G078300, Sevir.8G018300, Sevir.8G114900, Sevir.9G039900,
Sevir.4G019900, Sevir.2G352600, Sevir.8G056900, Sevir.5G204300, Sevir.9G273800, Sevir.2G339700, Sevir.4G238900, Sevir.6G076800, Sevir.2G374500, Sevir.5G004300, Sevir.8G039700, Sevir.6G018300, Sevir.9G285400, Sevir.7G083900, Sevir.9G425700, Sevir.7G193000, Sevir.1G292100, Sevir.6G153000, Sevir.1G294400, Sevir.3G400200, Sevir.2G168500, Sevir.9G037000, Sevir.2G373100, Sevir.7G144200, Sevir.9G397400,
Sevir.1G238200, Sevir.3G209400, Sevir.9G123900, Sevir.6G002400, Sevir.2G174000, Sevir.7G328700, Sevir.3G273100, Sevir.7G125000, Sevir.8G216200, Sevir.5G179600, Sevir.8G055300, Sevir.2G421700, Sevir.9G552900, Sevir.8G137300, Sevir.5G133100, Sevir.9G120400, Sevir.7G071100, Sevir.2G432400, Sevir.3G024400, Sevir.5G285100, Sevir.7G046100, Sevir.2G018900, Sevir.2G053400, Sevir.7G295900, Sevir.5G409900,
Sevir.9G168500, Sevir.9G021300, Sevir.2G220000, Sevir.5G072400, Sevir.4G098700, Sevir.3G281300, Sevir.3G328500, Sevir.9G111500, Sevir.9G582700, Sevir.1G375800, Sevir.3G267700, Sevir.6G242800, Sevir.1G235500, Sevir.4G063700, Sevir.8G036400, Sevir.6G133500, Sevir.5G028300, Sevir.1G342500, Sevir.4G157900, Sevir.J012500, Sevir.3G002800, Sevir.8G246600, Sevir.9G316000, Sevir.2G049700, Sevir.8G174100,
Sevir.9G282200, Sevir.1G353200, Sevir.1G052600, Sevir.3G020900, Sevir.2G230900, Sevir.3G073900, Sevir.2G449000, Sevir.5G367900, Sevir.9G453600, Sevir.5G324600, Sevir.5G241200, Sevir.3G025800, Sevir.4G302300, Sevir.9G370700, Sevir.9G293700, Sevir.3G416200, Sevir.3G257700, Sevir.7G239300, Sevir.5G067500, Sevir.1G222100, Sevir.5G010200, Sevir.2G428700, Sevir.3G163100, Sevir.3G022400, Sevir.2G051500,
Sevir.4G047700, Sevir.5G464100, Sevir.6G250800, Sevir.3G341900, Sevir.9G395900, Sevir.5G381900, Sevir.3G185300, Sevir.5G470700, Sevir.2G249900, Sevir.3G368100, Sevir.2G038700, Sevir.2G403200, Sevir.9G173500, Sevir.6G153700, Sevir.3G036900, Sevir.2G274000, Sevir.7G207600, Sevir.7G121100, Sevir.6G059700, Sevir.1G025700, Sevir.1G098000, Sevir.9G168700, Sevir.1G000900, Sevir.6G232700, Sevir.9G058500,
Sevir.7G141800, Sevir.4G286300, Sevir.2G167000, Sevir.3G101300, Sevir.3G294900, Sevir.8G063700, Sevir.7G214700, Sevir.8G019300, Sevir.2G317500, Sevir.4G261500, Sevir.9G143900, Sevir.6G044400, Sevir.8G147600, Sevir.4G095500, Sevir.3G216100, Sevir.7G234700, Sevir.9G321200, Sevir.1G266100, Sevir.3G108200, Sevir.9G271200, Sevir.2G430900, Sevir.1G181900, Sevir.9G127300, Sevir.4G001300, Sevir.2G393200,
Sevir.5G431700, Sevir.2G137300, Sevir.5G091600, Sevir.5G005200, Sevir.5G092000, Sevir.5G026900, Sevir.4G011400, Sevir.8G188100, Sevir.9G161800, Sevir.2G299100, Sevir.5G346400, Sevir.2G062900, Sevir.3G174500, Sevir.9G251700, Sevir.6G155900, Sevir.6G023800, Sevir.2G030100, Sevir.7G327600, Sevir.4G072000, Sevir.9G413700, Sevir.4G000400, Sevir.3G292200, Sevir.1G248400, Sevir.9G579700, Sevir.3G265000,
Sevir.5G038200, Sevir.3G133300, Sevir.5G418900, Sevir.2G450600, Sevir.9G414400, Sevir.7G001700, Sevir.2G029300, Sevir.9G278900, Sevir.8G227000, Sevir.2G313800, Sevir.8G087500, Sevir.8G073600, Sevir.1G079600, Sevir.5G199600, Sevir.9G105700, Sevir.6G174900, Sevir.5G354900, Sevir.4G112500, Sevir.4G258700, Sevir.8G027800, Sevir.9G008900, Sevir.3G100100, Sevir.3G268700, Sevir.7G269200, Sevir.9G141200,
Sevir.4G053600, Sevir.5G053000, Sevir.9G498400, Sevir.6G222600, Sevir.2G108300, Sevir.5G412200, Sevir.4G009400, Sevir.2G386800, Sevir.8G084300, Sevir.7G112300, Sevir.3G041200, Sevir.8G205100, Sevir.3G084100, Sevir.9G250100, Sevir.2G452200, Sevir.4G217900, Sevir.8G249100, Sevir.5G354300, Sevir.8G096800, Sevir.6G023700, Sevir.8G160900, Sevir.7G082900, Sevir.3G044700, Sevir.6G181300, Sevir.9G449400,
Sevir.6G021200, Sevir.9G493000, Sevir.3G263200, Sevir.9G533900, Sevir.7G295100, Sevir.3G060800, Sevir.3G073000, Sevir.3G132000, Sevir.5G021100, Sevir.9G267600, Sevir.2G080800, Sevir.2G084900, Sevir.5G476300, Sevir.2G423500, Sevir.3G319300, Sevir.8G136100, Sevir.7G023400, Sevir.6G244300, Sevir.8G135300, Sevir.8G008200, Sevir.9G293400, Sevir.5G372100, Sevir.9G104500, Sevir.8G211200, Sevir.9G051300,
Sevir.3G350100, Sevir.J014800, Sevir.9G266400, Sevir.5G080900, Sevir.1G155300, Sevir.6G067700, Sevir.8G041700, Sevir.9G076200, Sevir.9G125600, Sevir.2G362900, Sevir.5G140100, Sevir.2G281300, Sevir.2G389800, Sevir.4G094200, Sevir.7G069500, Sevir.6G259300, Sevir.8G043800, Sevir.6G246600, Sevir.3G321400, Sevir.8G120700, Sevir.1G097200, Sevir.2G332900, Sevir.2G117200, Sevir.8G223000, Sevir.1G139200,
Sevir.2G394700, Sevir.4G031000, Sevir.9G495900, Sevir.9G410900, Sevir.9G293900, Sevir.4G029800, Sevir.1G011100, Sevir.2G037300, Sevir.6G055200, Sevir.3G215400, Sevir.4G268600, Sevir.3G208400, Sevir.8G078000, Sevir.5G108100, Sevir.1G185500, Sevir.9G417600, Sevir.5G390700, Sevir.6G174500, Sevir.4G081900, Sevir.1G287400, Sevir.9G492900, Sevir.1G335000, Sevir.3G083400, Sevir.1G112900, Sevir.6G155000,
Sevir.6G260300, Sevir.9G109700, Sevir.8G189800, Sevir.2G042900, Sevir.3G061500, Sevir.7G091600, Sevir.6G035300, Sevir.1G161200, Sevir.7G290500, Sevir.2G404800, Sevir.7G308300, Sevir.1G092500, Sevir.2G267600, Sevir.9G139000, Sevir.7G218200, Sevir.2G019000, Sevir.2G396500, Sevir.9G131000, Sevir.1G162300, Sevir.4G116200, Sevir.5G297700, Sevir.5G042700, Sevir.9G561800, Sevir.4G266100, Sevir.9G281500,
Sevir.9G237200, Sevir.2G366500, Sevir.2G272300, Sevir.5G214500, Sevir.8G140900, Sevir.9G419100, Sevir.5G255800, Sevir.5G073100, Sevir.6G079900, Sevir.3G080000, Sevir.2G201800, Sevir.9G391800, Sevir.4G065400, Sevir.9G406000, Sevir.2G276600, Sevir.6G229500, Sevir.2G185600, Sevir.1G373200, Sevir.2G228800, Sevir.2G235200, Sevir.9G148100, Sevir.3G375000, Sevir.7G055700, Sevir.3G158500, Sevir.6G163600,
Sevir.6G193600, Sevir.6G016900, Sevir.8G238300, Sevir.3G133700, Sevir.8G175200, Sevir.4G207500, Sevir.7G054400, Sevir.7G090700, Sevir.4G267500, Sevir.7G302900, Sevir.2G135100, Sevir.2G129300, Sevir.7G259200, Sevir.4G120900, Sevir.8G214500, Sevir.1G110600, Sevir.7G042700, Sevir.8G057000, Sevir.4G095300, Sevir.9G256600, Sevir.9G082600, Sevir.4G226600, Sevir.9G340900, Sevir.2G161600, Sevir.2G366000,
Sevir.5G218300, Sevir.2G247300, Sevir.6G217200, Sevir.9G267800, Sevir.6G207300, Sevir.9G578100, Sevir.9G478000, Sevir.7G305800, Sevir.2G288200, Sevir.7G148700, Sevir.2G431900, Sevir.9G410800, Sevir.7G114200, Sevir.8G146000, Sevir.2G109400, Sevir.1G327600, Sevir.2G011900, Sevir.9G094200, Sevir.5G113000, Sevir.7G328300, Sevir.4G176300, Sevir.7G262200, Sevir.6G117000, Sevir.8G005200, Sevir.1G236200,
Sevir.2G015100, Sevir.9G399000, Sevir.9G416200, Sevir.7G272600, Sevir.3G344300, Sevir.4G009200, Sevir.1G120300, Sevir.3G186500, Sevir.7G000500, Sevir.9G237500, Sevir.6G131200, Sevir.4G126000, Sevir.2G020200, Sevir.9G380600, Sevir.4G206200, Sevir.8G175500, Sevir.1G313700, Sevir.7G010600, Sevir.1G070900, Sevir.2G352400, Sevir.8G250300, Sevir.4G304300, Sevir.5G473000, Sevir.3G004000, Sevir.4G139200,
Sevir.3G100700, Sevir.6G254900, Sevir.2G012900, Sevir.9G118700, Sevir.6G061000, Sevir.J001300, Sevir.5G107600, Sevir.6G051400, Sevir.6G009000, Sevir.7G295500, Sevir.8G181900, Sevir.6G140700, Sevir.4G279800, Sevir.5G325500, Sevir.3G385400, Sevir.2G281000, Sevir.2G185800, Sevir.1G050300, Sevir.1G270900, Sevir.3G206800, Sevir.8G142100, Sevir.5G319400, Sevir.9G254000, Sevir.3G092800, Sevir.8G160200,
Sevir.7G124600, Sevir.9G270400, Sevir.3G177500, Sevir.3G250100, Sevir.5G146200, Sevir.4G156800, Sevir.2G408600, Sevir.7G157500, Sevir.9G009900, Sevir.1G178100, Sevir.3G274600, Sevir.5G367800, Sevir.7G325500, Sevir.5G217600, Sevir.3G314000, Sevir.1G088000, Sevir.3G106800, Sevir.2G284200, Sevir.2G110700, Sevir.4G062500, Sevir.3G192700, Sevir.1G070500, Sevir.2G206000, Sevir.5G171300, Sevir.6G235100,
Sevir.5G027300, Sevir.9G521400, Sevir.4G146800, Sevir.6G199500, Sevir.2G308100, Sevir.6G149500, Sevir.9G409600, Sevir.5G063200, Sevir.2G128600, Sevir.9G331100, Sevir.9G283900, Sevir.3G254600, Sevir.7G181700, Sevir.8G176200, Sevir.9G242000, Sevir.8G003400, Sevir.2G294300, Sevir.4G211400, Sevir.1G144400, Sevir.6G228800, Sevir.2G329100, Sevir.1G376100, Sevir.6G064400, Sevir.5G274300, Sevir.8G232900,
Sevir.9G210200, Sevir.2G049300, Sevir.9G414900, Sevir.3G285700, Sevir.7G332800, Sevir.3G176500, Sevir.8G092100, Sevir.2G172100, Sevir.4G269300, Sevir.5G225400, Sevir.6G157000, Sevir.1G387100, Sevir.6G018400, Sevir.6G018900, Sevir.6G167900, Sevir.1G381600, Sevir.9G368400, Sevir.4G058600, Sevir.4G111000, Sevir.5G058300, Sevir.1G133800, Sevir.5G451300, Sevir.5G108200, Sevir.4G280300, Sevir.5G125300,
Sevir.4G132200, Sevir.2G069400, Sevir.1G079700, Sevir.9G360200, Sevir.9G155700, Sevir.2G218400, Sevir.2G433800, Sevir.1G315500, Sevir.8G143800, Sevir.9G521800, Sevir.1G348700, Sevir.4G183500, Sevir.7G199000, Sevir.6G228000, Sevir.6G252100, Sevir.8G090500, Sevir.9G446500, Sevir.3G223600, Sevir.8G255300, Sevir.9G098800, Sevir.4G221600, Sevir.5G143200, Sevir.8G093600, Sevir.2G149400, Sevir.1G233000,
Sevir.3G107600, Sevir.6G195900, Sevir.2G051700, Sevir.9G320500, Sevir.1G071100, Sevir.6G212200, Sevir.5G030100, Sevir.5G440900, Sevir.5G236000, Sevir.4G272400, Sevir.3G109400, Sevir.3G395200, Sevir.6G240500, Sevir.2G284600, Sevir.J003200, Sevir.4G165300, Sevir.9G046500, Sevir.7G053400, Sevir.8G185500, Sevir.5G460500, Sevir.9G283100, Sevir.7G083800, Sevir.5G172200, Sevir.8G060800, Sevir.7G169300,
Sevir.9G152100, Sevir.2G379600, Sevir.6G196400, Sevir.2G009200, Sevir.1G022200, Sevir.1G196100, Sevir.3G126500, Sevir.9G182800, Sevir.4G254500, Sevir.2G219300, Sevir.5G024700, Sevir.3G055500, Sevir.1G361700, Sevir.3G379500, Sevir.9G569400, Sevir.7G322800, Sevir.7G244000, Sevir.4G054000, Sevir.6G114200, Sevir.4G020100, Sevir.2G018400, Sevir.8G196400, Sevir.8G127300, Sevir.8G104400, Sevir.3G260900,
Sevir.7G072400, Sevir.2G407600, Sevir.8G244200, Sevir.1G117300, Sevir.1G146000, Sevir.3G207800, Sevir.4G304600, Sevir.6G055700, Sevir.8G084400, Sevir.7G006200, Sevir.9G276700, Sevir.2G420900, Sevir.1G370000, Sevir.1G197100, Sevir.4G135500, Sevir.2G316800, Sevir.2G285900, Sevir.7G313800, Sevir.9G246200, Sevir.9G008500, Sevir.5G400000, Sevir.7G083000, Sevir.9G253000, Sevir.1G323400, Sevir.9G376400,
Sevir.7G045000, Sevir.7G230900, Sevir.3G102100, Sevir.7G293400, Sevir.4G081700, Sevir.8G080900, Sevir.1G130800, Sevir.9G272800, Sevir.3G210800, Sevir.2G420000, Sevir.8G180500, Sevir.8G139700, Sevir.2G198700, Sevir.7G071900, Sevir.6G158200, Sevir.8G199200, Sevir.8G231400, Sevir.1G223600, Sevir.7G300600, Sevir.2G182200, Sevir.8G232100, Sevir.4G082300, Sevir.2G186200, Sevir.9G512800, Sevir.2G062200,
Sevir.7G096500, Sevir.1G011700, Sevir.4G062800, Sevir.6G222300, Sevir.1G313800, Sevir.4G215900, Sevir.2G082600, Sevir.7G138200, Sevir.4G037000, Sevir.3G255900, Sevir.9G224500, Sevir.8G004000, Sevir.3G335700, Sevir.4G303700, Sevir.9G477100, Sevir.3G254900, Sevir.6G257400, Sevir.5G022800, Sevir.5G320200, Sevir.4G189800, Sevir.3G143200, Sevir.9G023700, Sevir.7G100000, Sevir.5G451900, Sevir.4G158100,
Sevir.3G348800, Sevir.2G042100, Sevir.4G180600, Sevir.5G147400, Sevir.1G168700, Sevir.5G380600, Sevir.1G301300, Sevir.6G214200, Sevir.9G058700, Sevir.1G087700, Sevir.9G301700, Sevir.1G060500, Sevir.3G360300, Sevir.1G195300, Sevir.4G204800, Sevir.5G397700, Sevir.4G034600, Sevir.4G206900, Sevir.1G379200, Sevir.2G435200, Sevir.9G210600, Sevir.9G407700, Sevir.8G072600, Sevir.9G280200, Sevir.7G201200,
Sevir.3G150200, Sevir.8G054800, Sevir.2G058700, Sevir.1G146600, Sevir.9G049800, Sevir.3G059300, Sevir.9G012500, Sevir.7G061600, Sevir.3G400900, Sevir.9G414000, Sevir.1G080300, Sevir.3G038800, Sevir.3G085100, Sevir.5G224800, Sevir.9G155300, Sevir.5G015000, Sevir.3G159000, Sevir.2G147100, Sevir.8G190000, Sevir.4G096400, Sevir.4G276900, Sevir.1G067900, Sevir.9G113500, Sevir.7G284400, Sevir.2G053600,
Sevir.6G019500, Sevir.3G104500, Sevir.7G162900, Sevir.1G105700, Sevir.7G181900, Sevir.5G022500, Sevir.3G207300, Sevir.7G214500, Sevir.5G216900, Sevir.3G306900, Sevir.3G420500, Sevir.2G155000, Sevir.4G099300, Sevir.4G089400, Sevir.3G355200, Sevir.7G290700, Sevir.7G218300, Sevir.9G582400, Sevir.2G179100, Sevir.4G057300, Sevir.2G260100, Sevir.7G140600, Sevir.6G017200, Sevir.6G065200, Sevir.8G137200,
Sevir.3G099500, Sevir.1G295800, Sevir.2G033100, Sevir.9G441400, Sevir.2G323000, Sevir.3G331900, Sevir.1G232400, Sevir.4G182100, Sevir.2G027100, Sevir.8G242800, Sevir.7G168500, Sevir.7G170000, Sevir.2G292600, Sevir.9G583200, Sevir.1G211500, Sevir.2G400100, Sevir.8G154000, Sevir.4G283400, Sevir.9G167300, Sevir.3G147700, Sevir.1G094300, Sevir.5G074500, Sevir.1G095600, Sevir.1G154500, Sevir.5G059800,
Sevir.4G062300, Sevir.6G228600, Sevir.5G466100, Sevir.1G126300, Sevir.7G037200, Sevir.9G442900, Sevir.8G110700, Sevir.7G047700, Sevir.5G208500, Sevir.6G142500, Sevir.4G087300, Sevir.6G185500, Sevir.5G286400, Sevir.9G178400, Sevir.3G126300, Sevir.4G093200, Sevir.2G009900, Sevir.9G575400, Sevir.9G558200, Sevir.9G022500, Sevir.3G305700, Sevir.4G266000, Sevir.9G182200, Sevir.5G330800, Sevir.2G118800,
Sevir.3G278700, Sevir.5G234600, Sevir.3G043300, Sevir.3G330900, Sevir.6G016100, Sevir.9G196500, Sevir.9G033900, Sevir.2G005700, Sevir.6G037500, Sevir.5G184300, Sevir.8G253500, Sevir.7G208000, Sevir.8G220100, Sevir.9G212000, Sevir.7G182000, Sevir.2G283100, Sevir.9G411600, Sevir.2G105700, Sevir.9G435500, Sevir.7G282900, Sevir.3G156100, Sevir.8G080000, Sevir.9G140800, Sevir.4G099400, Sevir.7G005100,
Sevir.4G137500, Sevir.2G384200, Sevir.2G275500, Sevir.6G133400, Sevir.8G061200, Sevir.9G524400, Sevir.8G000100, Sevir.8G253800, Sevir.5G328200, Sevir.2G085000, Sevir.1G223300, Sevir.6G146400, Sevir.8G170700, Sevir.4G105300, Sevir.1G002600, Sevir.9G234000, Sevir.8G231100, Sevir.4G124400, Sevir.9G152500, Sevir.7G152500, Sevir.7G000300, Sevir.7G044200, Sevir.9G300900, Sevir.5G258000, Sevir.8G121500,
Sevir.7G110900, Sevir.9G100900, Sevir.2G188700, Sevir.8G093900, Sevir.7G087300, Sevir.6G098900, Sevir.6G055500, Sevir.4G076700, Sevir.4G039000, Sevir.6G186100, Sevir.2G111200, Sevir.4G032200, Sevir.3G095900, Sevir.8G144900, Sevir.2G261200, Sevir.3G199900, Sevir.7G011000, Sevir.5G094600, Sevir.5G229500, Sevir.5G274500, Sevir.3G209100, Sevir.5G070300, Sevir.9G055400, Sevir.1G047900, Sevir.5G283900,
Sevir.3G076200, Sevir.4G038400, Sevir.4G269100, Sevir.5G174100, Sevir.5G452200, Sevir.8G174000, Sevir.1G061100, Sevir.6G081000, Sevir.7G248900, Sevir.4G152500, Sevir.8G158500, Sevir.9G319600, Sevir.5G243300, Sevir.5G158300, Sevir.9G131900, Sevir.3G164100, Sevir.2G253300, Sevir.9G154800, Sevir.2G004800, Sevir.8G067600, Sevir.6G098800, Sevir.9G174900, Sevir.9G458700, Sevir.5G104400, Sevir.5G393000,
Sevir.3G414300, Sevir.9G503900, Sevir.5G389700, Sevir.7G016400, Sevir.7G300700, Sevir.8G248600, Sevir.4G023300, Sevir.7G010200, Sevir.1G229000, Sevir.2G056700, Sevir.9G373700, Sevir.2G203000, Sevir.2G076800, Sevir.4G024000, Sevir.3G285300, Sevir.2G321600, Sevir.4G103900, Sevir.2G207700, Sevir.3G420800, Sevir.3G202600, Sevir.2G198400, Sevir.2G423800, Sevir.3G166900, Sevir.5G214400, Sevir.7G222500,
Sevir.1G242800, Sevir.9G164200, Sevir.2G264700, Sevir.9G162300, Sevir.9G442800, Sevir.2G440100, Sevir.9G399500, Sevir.2G321900, Sevir.2G125400, Sevir.1G073000, Sevir.9G449500, Sevir.3G010600, Sevir.7G111600, Sevir.5G256600, Sevir.6G142600, Sevir.9G051700, Sevir.6G152000, Sevir.1G038500, Sevir.9G364700, Sevir.1G144700, Sevir.7G251200, Sevir.5G139500, Sevir.8G149400, Sevir.9G162000, Sevir.7G193100,
Sevir.5G338500, Sevir.9G332800, Sevir.7G308900, Sevir.3G393600, Sevir.9G011800, Sevir.7G238700, Sevir.9G070600, Sevir.3G288400, Sevir.4G283700, Sevir.5G009700, Sevir.8G059600, Sevir.5G365500, Sevir.9G530000, Sevir.4G016500, Sevir.7G095000, Sevir.1G080100, Sevir.3G221500, Sevir.9G316300, Sevir.9G561100, Sevir.6G194300, Sevir.9G455800, Sevir.2G299200, Sevir.6G226400, Sevir.3G264000, Sevir.6G234100,
Sevir.6G027900, Sevir.6G023300, Sevir.2G204000, Sevir.9G014100, Sevir.5G367600, Sevir.3G326000, Sevir.6G153300, Sevir.9G060600, Sevir.5G470900, Sevir.2G438500, Sevir.7G211300, Sevir.9G236400, Sevir.7G329400, Sevir.9G239100, Sevir.1G149200, Sevir.9G209500, Sevir.3G117300, Sevir.2G416400, Sevir.7G209300, Sevir.3G100600, Sevir.9G426400, Sevir.4G162300, Sevir.2G128100, Sevir.2G379200, Sevir.4G022200,
Sevir.9G212500, Sevir.6G205900, Sevir.8G001500, Sevir.1G006300, Sevir.5G436900, Sevir.8G199400, Sevir.9G153800, Sevir.3G170400, Sevir.9G264000, Sevir.7G168100, Sevir.5G100100, Sevir.2G110600, Sevir.9G549800, Sevir.6G203100, Sevir.2G372100, Sevir.7G187100, Sevir.8G219100, Sevir.1G297100, Sevir.6G167500, Sevir.5G083200, Sevir.3G346100, Sevir.3G022100, Sevir.7G179600, Sevir.6G093700, Sevir.3G055200,
Sevir.6G065300, Sevir.4G065800, Sevir.5G108800, Sevir.3G152400, Sevir.2G283000, Sevir.7G016600, Sevir.3G320200, Sevir.4G232200, Sevir.7G070400, Sevir.9G502300, Sevir.3G100400, Sevir.7G080300, Sevir.2G052900, Sevir.4G151600, Sevir.4G286800, Sevir.8G055400, Sevir.3G025200, Sevir.6G235300, Sevir.4G000900, Sevir.6G134800, Sevir.7G027200, Sevir.5G333700, Sevir.9G035600, Sevir.2G023500, Sevir.5G044400,
Sevir.3G192100, Sevir.1G109100, Sevir.5G012700, Sevir.9G450300, Sevir.9G240100, Sevir.2G323800, Sevir.5G397300, Sevir.9G248900, Sevir.4G167100, Sevir.3G144100, Sevir.3G008800, Sevir.7G289500, Sevir.6G154200, Sevir.3G295900, Sevir.3G256800, Sevir.9G462600, Sevir.2G172400, Sevir.3G363600, Sevir.1G069400, Sevir.6G201300, Sevir.9G480500, Sevir.7G089500, Sevir.7G329600, Sevir.9G042500, Sevir.3G187000,
Sevir.5G459700, Sevir.8G223400, Sevir.6G021100, Sevir.5G389000, Sevir.1G155100, Sevir.6G212300, Sevir.5G411700, Sevir.3G377500, Sevir.5G202800, Sevir.3G176200, Sevir.2G248000, Sevir.6G130100, Sevir.9G528800, Sevir.2G037900, Sevir.5G195900, Sevir.1G297600, Sevir.4G116900, Sevir.5G035700, Sevir.5G018500, Sevir.4G027200, Sevir.4G208000, Sevir.9G175900, Sevir.5G389800, Sevir.8G256500, Sevir.4G258200,
Sevir.8G017100, Sevir.5G339100, Sevir.9G046000, Sevir.3G194500, Sevir.4G265600, Sevir.J002600, Sevir.9G139600, Sevir.2G013900, Sevir.2G113300, Sevir.2G137700, Sevir.2G040500, Sevir.9G095100, Sevir.2G144300, Sevir.3G039900, Sevir.1G047100, Sevir.5G216000, Sevir.9G370500, Sevir.2G344500, Sevir.2G419100, Sevir.9G578500, Sevir.8G033500, Sevir.9G377300, Sevir.4G026200, Sevir.2G137800, Sevir.2G233500
